One subsystem of EMBL GEMs Halomonas korlensis CGMCC 1 6981, a genome-scale metabolic model of Halomonas korlensis CGMCC 1 6981: 3 reactions and 3 genes.
The model file names no subsystems; reactions are grouped by the subsystem or pathway that their identifiers have in BiGG, VMH, KEGG or MetaCyc, so a group may be only a fragment of its pathway.

reaction | equation | compartment | EC | gene rule | PMID
Allantoin transport in via proton symport | Allantoin [extracellular space] + H+ [extracellular space] ⇌ Allantoin [cytosol] + H+ [cytosol] | several | - | WP_089796039.1 or WP_089797719.1 | -
Deoxyguanosine kinase | ATP + Deoxyguanosine → ADP + DGMP + H+ | cytosol | 2.7.1.113, 2.7.1.145, 2.7.1.74 | - | -
Gnnuc | Guanosine + H2O → Guanine + D-Ribose | cytosol | 3.2.2.8 | WP_089791858.1 | -

Subsystem: Purine metabolism